EMBL GEMs Kitasatospora cheerisanensis KCTC 2395: Amino Acid Metabolism
Organism: Kitasatospora cheerisanensis KCTC 2395
4 reactions and 6 genes.
The model file names no subsystems; reactions are grouped by the subsystem or pathway that their identifiers have in BiGG, VMH, KEGG or MetaCyc, so a group may be only a fragment of its pathway.

reaction | equation | compartment | EC | gene rule | PMID
ALAD_L: L-alanine dehydrogenase | L-Alanine + H2O + NAD+ -> H+ + NADH + Ammonium + Pyruvate | cytosol | 1.4.1.1 | WP_035867300.1 | -
PACCOAL3: Phenylacetate-CoA ligase (indoleacetate) | ATP + CoA + Indole 3 acetate -> AMP + Diphosphate + S-2-(indol-3-yl)acetyl-CoA | cytosol | - | WP_035867763.1 | -
PLPS: Pyridoxal-5-phosphate synthase | Glyceraldehyde 3-phosphate + L-Glutamine + Alpha-D-Ribose 5-phosphate -> L-Glutamate + H+ + 3 H2O + Phosphate + Pyridoxal 5'-phosphate | cytosol | - | WP_035860096.1 and WP_035860103.1 | -
ORNTAC: Ornithine transacetylase | N2-Acetyl-L-ornithine + L-Glutamate <-> N-Acetyl-L-glutamate + Ornithine | cytosol | 2.3.1.35 | WP_035860204.1 or WP_084223746.1 | -